Pathway: Other glycan degradation - Fastidiosipila sanguinis
KEGG pathway fsa00511
Organism: Fastidiosipila sanguinis (Prokaryotes > Bacteria > Clostridia > Fastidiosipila)
The steps and any description are KEGG's general ones. This genome's genes are matched to them by orthology.
Class: Metabolism > Glycan biosynthesis and metabolism

Genes:
- C5Q98_05725: hypothetical protein [K01186; EC 3.2.1.18]
- C5Q98_00245: glycoside hydrolase family 2 [K01190; EC 3.2.1.23]
- C5Q98_05980: beta-galactosidase [K01190; EC 3.2.1.23]
- C5Q98_06840: beta-galactosidase [K01190; EC 3.2.1.23]
- C5Q98_00430: beta-N-acetylhexosaminidase [K12373; EC 3.2.1.52]
- C5Q98_06625: alpha-mannosidase [K01191; EC 3.2.1.24]
- C5Q98_00255: glycoside hydrolase family 2 [K01192; EC 3.2.1.25]
- C5Q98_01080: hypothetical protein [K01206; EC 3.2.1.51]
- C5Q98_04665: alpha-L-fucosidase [K01206; EC 3.2.1.51]
- C5Q98_05780: alpha-L-fucosidase [K01206; EC 3.2.1.51]
- C5Q98_02355: hypothetical protein [K01201; EC 3.2.1.45]
